# Nutrient uptake > nitrogen assimilation > ammonium assimilation

Organism: Brachypodium distachyon
Source: MapMan bin assignment (PLAZA 5.0)

Nutrient uptake > nitrogen assimilation > ammonium assimilation > glutamine synthetase activities (4):
- LOC100824429 (glutamine synthetase cytosolic isozyme 1-2)
- LOC100837122 (glutamine synthetase cytosolic isozyme 1-3)
- LOC100842712 (glutamine synthetase, chloroplastic)
- LOC100845598 (glutamine synthetase cytosolic isozyme 1-1)

Nutrient uptake > nitrogen assimilation > ammonium assimilation > glutamate synthase activities (3):
- LOC100832857 (glutamate synthase 1 [NADH], chloroplastic)
- LOC100827937 (ferredoxin-dependent glutamate synthase, chloroplastic)
- LOC100844360 (glutamate synthase 2 [NADH], chloroplastic)

Identifier: 25.1.4
Parent bin: Nutrient uptake > nitrogen assimilation
Child terms with annotated genes: Nutrient uptake > nitrogen assimilation > ammonium assimilation > glutamine synthetase activities (4); Nutrient uptake > nitrogen assimilation > ammonium assimilation > glutamate synthase activities (3)
